Organism: Petunia axillaris
Source: MapMan bin assignment (PLAZA 5.0)

Genes assigned to this bin (1):
- Peaxi162Scf00385g00066

MapMan bin: RNA processing > organelle machinery > RNA modification > C-to-U RNA editing > PPR-type RNA editing factor activities > RNA editing factor (OTP90)
Identifier: 16.11.3.3.4.57
Parent bin: RNA processing > organelle machinery > RNA modification > C-to-U RNA editing > PPR-type RNA editing factor activities
